L-histidine biosynthesis in Marinobacter guineae

Class: Amino-acid biosynthesis. Proteins placed by automatic annotation (unreviewed entries).

Sub-pathway: L-histidine from 5-phospho-alpha-D-ribose 1-diphosphate
Step 1 of 9: ATP phosphoribosyltransferase (EC 2.4.2.17). Genes: hisG (CLH62_04340, A0A2G1VJ64)
  1-(5-phospho-beta-D-ribosyl)-ATP + diphosphate = 5-phospho-alpha-D-ribose 1-diphosphate + ATP [RHEA:18473]
Step 2 of 9: phosphoribosyl-ATP diphosphatase (EC 3.6.1.31). Genes: hisE (CLH62_13925, A0A2G1VFG5)
  1-(5-phospho-beta-D-ribosyl)-ATP + H2O = 1-(5-phospho-beta-D-ribosyl)-5'-AMP + diphosphate + H(+) [RHEA:22828]
Step 3 of 9: phosphoribosyl-AMP cyclohydrolase (EC 3.5.4.19); phosphoribosyl-ATP diphosphatase (EC 3.6.1.31). Genes: hisI (CLH62_13930, A0A2G1VF76)
  1-(5-phospho-beta-D-ribosyl)-5'-AMP + H2O = 1-(5-phospho-beta-D-ribosyl)-5-[(5-phospho-beta-D-ribosylamino)methylideneamino]imidazole-4-carboxamide [RHEA:20049]
  1-(5-phospho-beta-D-ribosyl)-ATP + H2O = 1-(5-phospho-beta-D-ribosyl)-5'-AMP + diphosphate + H(+) [RHEA:22828]
Step 4 of 9: 1-(5-phosphoribosyl)-5-[(5-phosphoribosylamino)methylideneamino]imidazole-4-carboxamide isomerase (EC 5.3.1.16). Genes: hisA (CLH62_07490, A0A2G1VKU4)
  1-(5-phospho-beta-D-ribosyl)-5-[(5-phospho-beta-D-ribosylamino)methylideneamino]imidazole-4-carboxamide = 5-[(5-phospho-1-deoxy-D-ribulos-1-ylimino)methylamino]-1-(5-phospho-beta-D-ribosyl)imidazole-4-carboxamide [RHEA:15469]
Step 5 of 9: imidazole glycerol-phosphate synthase (EC 4.3.2.10). Genes: hisF (CLH62_07485, A0A2G1VLC1)
  5-[(5-phospho-1-deoxy-D-ribulos-1-ylimino)methylamino]-1-(5-phospho-beta-D-ribosyl)imidazole-4-carboxamide + L-glutamine = D-erythro-1-(imidazol-4-yl)glycerol 3-phosphate + 5-amino-1-(5-phospho-beta-D-ribosyl)imidazole-4-carboxamide + L-glutamate + H(+) [RHEA:24793]
Step 5 of 9: imidazole glycerol-phosphate synthase (EC 4.3.2.10); glutaminase (EC 3.5.1.2). Genes: hisH (CLH62_07495, A0A2G1VKV3)
  5-[(5-phospho-1-deoxy-D-ribulos-1-ylimino)methylamino]-1-(5-phospho-beta-D-ribosyl)imidazole-4-carboxamide + L-glutamine = D-erythro-1-(imidazol-4-yl)glycerol 3-phosphate + 5-amino-1-(5-phospho-beta-D-ribosyl)imidazole-4-carboxamide + L-glutamate + H(+) [RHEA:24793]
  L-glutamine + H2O = L-glutamate + NH4(+) [RHEA:15889]
Step 6 of 9: imidazoleglycerol-phosphate dehydratase (EC 4.2.1.19). Genes: hisB (CLH62_07500, A0A2G1VKV5)
  D-erythro-1-(imidazol-4-yl)glycerol 3-phosphate = 3-(imidazol-4-yl)-2-oxopropyl phosphate + H2O [RHEA:11040]
Step 7 of 9: histidinol-phosphate transaminase (EC 2.6.1.9). Genes: hisC (CLH62_17690, A0A2G1VBB5), hisC (CLH62_04330, A0A2G1VK06)
  L-histidinol phosphate + 2-oxoglutarate = 3-(imidazol-4-yl)-2-oxopropyl phosphate + L-glutamate [RHEA:23744]
Step 9 of 9: histidinol dehydrogenase (EC 1.1.1.23). Genes: hisD (CLH62_04335, A0A2G1VJR5)
  L-histidinol + 2 NAD(+) + H2O = L-histidine + 2 NADH + 3 H(+) [RHEA:20641]

Not placed at a step:
Other members. Genes: hisZ (CLH62_04660, A0A2G1VJX2)
